One subsystem of EMBL GEMs Parvularcula oceani JLT2013, a genome-scale metabolic model of Parvularcula oceani JLT2013: 17 reactions and 19 genes.
The model file names no subsystems; reactions are grouped by the subsystem or pathway that their identifiers have in BiGG, VMH, KEGG or MetaCyc, so a group may be only a fragment of its pathway.

1. Alcohol dehydrogenase (ethanol, NADP), EC 1.1.1.1, 1.1.1.184, 1.1.1.2
   Ethanol + Nicotinamide adenine dinucleotide phosphate <-> Acetaldehyde + H+ + Nicotinamide adenine dinucleotide phosphate - reduced  (cytosol)
   Genes: WP_031551381.1 or WP_031552011.1

2. Enolase, EC 4.2.1.11
   D-Glycerate 2-phosphate <-> H2O + Phosphoenolpyruvate  (cytosol)
   Genes: WP_031550976.1

3. Pyruvate kinase, EC 2.7.1.40
   ADP + H+ + Phosphoenolpyruvate -> ATP + Pyruvate  (cytosol)
   Genes: WP_031553269.1 or WP_031555048.1

4. Fructose-bisphosphatase, EC 3.1.3.11
   D-Fructose 1,6-bisphosphate + H2O -> D-Fructose 6-phosphate + Phosphate  (cytosol)
   Genes: WP_036766907.1 or WP_051881309.1

5. Fructose 6-phosphate aldolase, EC 4.1.2
   D-Fructose 6-phosphate <-> Dihydroxyacetone + Glyceraldehyde 3-phosphate  (cytosol)

6. Glyceraldehyde-3-phosphate dehydrogenase, EC 1.2.1.59
   Glyceraldehyde 3-phosphate + Nicotinamide adenine dinucleotide + Phosphate <-> 3-Phospho-D-glyceroyl phosphate + H+ + Nicotinamide adenine dinucleotide - reduced  (cytosol)
   Genes: WP_031549052.1

7. Phosphoglycerate kinase, EC 2.7.2.3
   3-Phospho-D-glycerate + ATP <-> 3-Phospho-D-glyceroyl phosphate + ADP  (cytosol)
   Genes: WP_031549046.1

8. Triose-phosphate isomerase, EC 5.3.1.1
   Dihydroxyacetone phosphate <-> Glyceraldehyde 3-phosphate  (cytosol)
   Genes: WP_031549046.1 or WP_051882205.1

9. Glucose-6-phosphate isomerase, EC 5.3.1.9
   D-Glucose 6-phosphate <-> D-Fructose 6-phosphate  (cytosol)
   Genes: WP_031555738.1

10. Glycine-cleavage complex, EC 1.8.1.4
   Nicotinamide adenine dinucleotide + Dihydrolipolprotein -> H+ + Nicotinamide adenine dinucleotide - reduced + Lipoylprotein  (cytosol)
   Genes: WP_031549003.1

11. Hexokinase (D-glucose:ATP), EC 2.7.1.2
   ATP + D-Glucose -> ADP + D-Glucose 6-phosphate + H+  (cytosol)
   Genes: WP_051881298.1

12. Phosphoglycerate mutase, EC 5.4.2.12
   D-Glycerate 2-phosphate <-> 3-Phospho-D-glycerate  (cytosol)
   Genes: WP_031551791.1 or WP_051882283.1

13. 1,4-alpha-glucan branching enzyme (glycogen -> bglycogen), EC 2.4.1.18
   Glycogen -> Branching glycogen  (cytosol)
   Genes: WP_031555186.1

14. Glycogen phosphorylase, EC 2.4.1.1
   Branching glycogen + Phosphate -> D-Glucose 1-phosphate  (cytosol)

15. Glucose-1-phosphate adenylyltransferase, EC 2.7.7.27
   ATP + D-Glucose 1-phosphate + H+ -> ADPglucose + Diphosphate  (cytosol)
   Genes: WP_031551389.1

16. Glycogen synthase (ADPGlc), EC 2.4.1.21
   ADPglucose -> ADP + Glycogen + H+  (cytosol)
   Genes: WP_081871343.1

17. Glycogen debranching enzyme (bglycogen -> glycogen), EC 2.4.1.18
   Branching glycogen -> Glycogen  (cytosol)
   Genes: WP_031555191.1

Subsystem: Glycolysis / Gluconeogenesis